Dolichyl-diphosphooligosaccharide biosynthesis

Organism: Aegilops umbellulata
Source: Plant Reactome R-AUM-1119573; GO: oligosaccharide biosynthetic process (GO:0009312)

Inferred computationally, by protein orthology, from the curated rice pathway; names of forms and residue numbers follow that pathway's proteins.

Parent pathway: Carbohydrate metabolism

Steps, following the curated links (steps without a link are placed after those that make their inputs):

Step 1: (mannosyl)8-(N-acetylglucosaminyl)2-diphosphodolichol+dolichyl beta-D-mannosyl phosphate->(mannosyl)9-(N-acetylglucosaminyl)2-diphosphodolichol+dolichyl-phosphate
Equation: (mannosyl)8-(N-acetylglucosaminyl)2-diphosphodolichol + dolichyl beta-D-mannosyl phosphate → (mannosyl)9-(N-acetylglucosaminyl)2-diphosphodolichol + dolichyl-phosphate
Takes place in: cytosol
Enzyme or catalyst: Mannosyltransferase II
Where:
  Mannosyltransferase II = any of AeUmb.TA1851.r1.5UG0036880, Homologues of Alg9-like mannosyltransferase protein (LOC_OS01G39810.1)
  Homologues of Alg9-like mannosyltransferase protein (LOC_OS01G39810.1) = any of AeUmb.TA1851.r1.5UG0032210, AeUmb.TA1851.r1.6UG0026550
Next: step 2

Step 2: (mannosyl)9-(N-acetylglucosaminyl)2-diphosphodolichol+dolichyl beta-D-glucosyl phosphate->glucosyl-(mannosyl)9-(N-acetylglucosaminyl)2-diphosphodolichol+dolichyl-phosphate
Equation: (mannosyl)9-(N-acetylglucosaminyl)2-diphosphodolichol + DbGP → glucosyl-(mannosyl)9-(N-acetylglucosaminyl)2-diphosphodolichol + dolichyl-phosphate
Takes place in: cytosol
Enzyme or catalyst: AeUmb.TA1851.r1.3UG0038320
Where:
  DbGP = dolichyl beta-D-glucosyl phosphate
Next: step 3

Step 3: glucosyl-(mannosyl)9-(N-acetylglucosaminyl)2-diphosphodolichol+dolichyl beta-D-glucosyl phosphate->(glucosyl)2(mannosyl)9-(N-acetylglucosaminyl)2-diphosphodolichol+dolichyl-phosphate
Equation: glucosyl-(mannosyl)9-(N-acetylglucosaminyl)2-diphosphodolichol + DbGP → (glucosyl)2(mannosyl)9-(N-acetylglucosaminyl)2-diphosphodolichol + dolichyl-phosphate
Takes place in: cytosol
Enzyme or catalyst: AeUmb.TA1851.r1.3UG0038320

Step 4: mannosyl-(N-acetylglucosaminyl)2-diphosphodolichol+GDP-D-mannose->(mannosyl)2-(N-acetylglucosaminyl)2-diphosphodolichol+GDP
Equation: mannosyl-(N-acetylglucosaminyl)2-diphosphodolichol + GDP-Man → (mannosyl)2-(N-acetylglucosaminyl)2-diphosphodolichol + GDP
Takes place in: cytosol
Enzyme or catalyst: Mannosyltransferase II, GDP-Man:Man(1)GlcNAc(2)-PP-Dol alpha-1,3-mannosyltransferase activity (EC 2.4.1.132)
Where:
  GDP-Man = GDP-alpha-D-mannose(2-)
Next: step 5

Step 5: (mannosyl)2-(N-acetylglucosaminyl)2-diphosphodolichol+GDP-D-mannose->(mannosyl)3-(N-acetylglucosaminyl)2-diphosphodolichol+GDP
Equation: (mannosyl)2-(N-acetylglucosaminyl)2-diphosphodolichol + GDP-Man → (mannosyl)3-(N-acetylglucosaminyl)2-diphosphodolichol + GDP
Takes place in: cytosol
Enzyme or catalyst: Mannosyltransferase II

Step 6: (mannosyl)6-(N-acetylglucosaminyl)2-diphosphodolichol+dolichyl beta-D-mannosyl phosphate->(mannosyl)7-(N-acetylglucosaminyl)2-diphosphodolichol+dolichyl-phosphate
Equation: (mannosyl)6-(N-acetylglucosaminyl)2-diphosphodolichol + dolichyl beta-D-mannosyl phosphate → (mannosyl)7-(N-acetylglucosaminyl)2-diphosphodolichol + dolichyl-phosphate
Takes place in: cytosol
Enzyme or catalyst: Mannosyltransferase II

Step 7: UDP-N-acetylglucosamine--dolichyl-phosphate N-acetylglucosaminephosphotransferase
Equation: dolichyl-phosphate + UDP-GlcNAc → N-acetylglucosaminyl-diphosphodolichol + UMP
Takes place in: cytosol
Enzyme or catalyst: AeUmb.TA1851.r1.2UG0040830, UDP-N-acetylglucosamine-dolichyl-phosphate N-acetylglucosaminephosphotransferase activity (EC 2.7.8.15)
Where:
  UDP-GlcNAc = UDP-N-acetyl-alpha-D-glucosamine(2-)
  UMP = uridine 5'-monophosphate(2-)

Genes (5): AeUmb.TA1851.r1.2UG0040830, AeUmb.TA1851.r1.3UG0038320, AeUmb.TA1851.r1.5UG0032210, AeUmb.TA1851.r1.5UG0036880, AeUmb.TA1851.r1.6UG0026550